UDP-alpha-D-xylose biosynthesis in Thioalkalivibrio nitratireducens DSM 14787

Class: Nucleotide-sugar biosynthesis. Proteins placed by automatic annotation (unreviewed entries).

Other members. Genes: yfbG [C] (TVNIR_3849, L0E2F4)
